Lipoprotein biosynthesis (signal peptide cleavage) in Nitrosomonas communis

Class: Protein modification. Proteins placed by automatic annotation (unreviewed entries).

Other members. Genes: lspA (AAW31_18245, A0A0F7KIM5), lspA (SAMN05421863_100979, A0A1I4MDD0)
